Pathway: Pyrimidine metabolism - Rathayibacter toxicus WAC3373
KEGG pathway rtc00240
Organism: Rathayibacter toxicus WAC3373 (Prokaryotes > Bacteria > Actinomycetota > Rathayibacter)
Genes are placed on KEGG's reference pathway by orthology. The organism may not use every step.
Class: Metabolism > Nucleotide metabolism

## Pyrimidine deoxyribonucleotide biosynthesis, UDP => dTTP (module M00938, complete in this genome)
1. UDP => dUDP. dUDP + Thioredoxin disulfide + H2O <=> Thioredoxin + UDP (R02018, EC 1.17.4.1). Catalysed by ribonucleoside-diphosphate reductase alpha chain: APU90_07490; ribonucleoside-diphosphate reductase beta chain: APU90_07495.
2. dUDP <=> dUTP. ATP + dUDP <=> ADP + dUTP (R02331, EC 2.7.4.6). Catalysed by nucleoside-diphosphate kinase: APU90_00385.
3. dUTP => dUMP. dUTP + H2O <=> dUMP + Diphosphate (R02100, EC 3.6.1.23). Catalysed by dUTP diphosphatase: APU90_00195.
4. dUMP => dTMP. 5,10-Methylenetetrahydrofolate + dUMP + NADPH + H+ <=> Tetrahydrofolate + dTMP + NADP+ (R06613, EC 2.1.1.148). Catalysed by thymidylate synthase (FAD): APU90_02030.
5. dTMP => dTDP. ATP + dTMP <=> ADP + dTDP (R02094, EC 2.7.4.9). Catalysed by dTMP kinase: APU90_07730.
6. dTDP <=> dTTP. ATP + dTDP <=> ADP + dTTP (R02093, EC 2.7.4.6). Catalysed by nucleoside-diphosphate kinase: APU90_00385.

## Pyrimidine ribonucleotide biosynthesis, UMP => UDP/UTP,CDP/CTP (module M00052, complete in this genome)
1. UMP <=> UDP. ATP + UMP <=> ADP + UDP (R00158, EC 2.7.4.22). Catalysed by uridylate kinase: pyrH (APU90_00775).
2. UDP <=> UTP. ATP + UDP <=> ADP + UTP (R00156, EC 2.7.4.6). Catalysed by nucleoside-diphosphate kinase: APU90_00385.
3. UTP => CTP. ATP + UTP + Ammonia <=> ADP + Orthophosphate + CTP (R00571, EC 6.3.4.2). Catalysed by CTP synthase: APU90_01795. Alternatively: ATP + UTP + L-Glutamine + H2O <=> ADP + Orthophosphate + CTP + L-Glutamate (R00573, EC 6.3.4.2). Catalysed by CTP synthase: APU90_01795.
4. CTP <=> CDP. ATP + CDP <=> ADP + CTP (R00570, EC 2.7.4.6). Catalysed by nucleoside-diphosphate kinase: APU90_00385.

## Deoxyribonucleotide biosynthesis, ADP/GDP/CDP/UDP => dATP/dGTP/dCTP/dUTP (module M00053, complete in this genome)
1. ADP => dADP. dADP + Thioredoxin disulfide + H2O <=> Thioredoxin + ADP (R02017, EC 1.17.4.1). Catalysed by ribonucleoside-diphosphate reductase alpha chain: APU90_07490; ribonucleoside-diphosphate reductase beta chain: APU90_07495.
2. dADP => dATP. ATP + dADP <=> ADP + dATP (R01137, EC 2.7.4.6). Catalysed by nucleoside-diphosphate kinase: APU90_00385.
3. New starting compound: GDP => dGDP. dGDP + Thioredoxin disulfide + H2O <=> GDP + Thioredoxin (R02019, EC 1.17.4.1). Catalysed by ribonucleoside-diphosphate reductase alpha chain: APU90_07490; ribonucleoside-diphosphate reductase beta chain: APU90_07495.
4. dGDP => dGTP. ATP + dGDP <=> ADP + dGTP (R01857, EC 2.7.4.6). Catalysed by nucleoside-diphosphate kinase: APU90_00385.
5. New starting compound: CDP => dCDP. dCDP + Thioredoxin disulfide + H2O <=> Thioredoxin + CDP (R02024, EC 1.17.4.1). Catalysed by ribonucleoside-diphosphate reductase alpha chain: APU90_07490; ribonucleoside-diphosphate reductase beta chain: APU90_07495.
6. dCDP <=> dCTP. ATP + dCDP <=> ADP + dCTP (R02326, EC 2.7.4.6). Catalysed by nucleoside-diphosphate kinase: APU90_00385.
7. New starting compound: UDP => dUDP. Reaction R02018 (APU90_07490, APU90_07495), as in step 1 of module M00938.
8. dUDP <=> dUTP. Reaction R02331 (APU90_00385), as in step 2 of module M00938.

## De novo pyrimidine biosynthesis, glutamine (+ PRPP) => UMP (module M00051, partly present)
1. L-Glutamine => Carbamoyl phosphate. 2 ATP + L-Glutamine + HCO3- + H2O <=> 2 ADP + Orthophosphate + L-Glutamate + Carbamoyl phosphate (R00575, EC 6.3.5.5). Catalysed by carbamoyl-phosphate synthase large subunit: carB (APU90_10030); carbamoyl-phosphate synthase small subunit: APU90_10025.
2. Carbamoyl phosphate => N-Carbamoyl-L-aspartate. Carbamoyl phosphate + L-Aspartate <=> Orthophosphate + N-Carbamoyl-L-aspartate (R01397, EC 2.1.3.2). Catalysed by aspartate carbamoyltransferase catalytic subunit: APU90_10010.
3. N-Carbamoyl-L-aspartate <=> (S)-Dihydroorotate. (S)-Dihydroorotate + H2O <=> N-Carbamoyl-L-aspartate (R01993, EC 3.5.2.3). Catalysed by dihydroorotase: APU90_10015.
4. (S)-Dihydroorotate <=> Orotate. (S)-Dihydroorotate + Quinone <=> Orotate + Hydroquinone (R01868, EC 1.3.5.2). Catalysed by dihydroorotate dehydrogenase: APU90_01405.
5. Orotate + 5-Phospho-alpha-D-ribose 1-diphosphate <=> Orotidine 5'-phosphate. Orotidine 5'-phosphate + Diphosphate <=> Orotate + 5-Phospho-alpha-D-ribose 1-diphosphate (R01870, EC 2.4.2.10). Catalysed by orotate phosphoribosyltransferase: APU90_06050.
6. Orotidine 5'-phosphate => UMP. Orotidine 5'-phosphate <=> UMP + CO2 (R00965, EC 4.1.1.23). Catalysed by orotidine-5'-phosphate decarboxylase: APU90_10035.

## Further reactions
Uracil => UMP. UMP + Diphosphate <=> Uracil + 5-Phospho-alpha-D-ribose 1-diphosphate (R00966, EC 2.4.2.9). Catalysed by uracil phosphoribosyltransferase: APU90_06995; pyrimidine operon attenuation protein / uracil phosphoribosyltransferase: APU90_10005.
UMP => Uridine. UMP + H2O <=> Uridine + Orthophosphate (R00963, EC 3.1.3.5). Catalysed by 5'-nucleotidase: APU90_06365; 5'-nucleotidase: APU90_06065.
dUMP => dUDP. ATP + dUMP <=> ADP + dUDP (R02098, EC 2.7.4.9). Catalysed by dTMP kinase: APU90_07730.
dUMP => Deoxyuridine. dUMP + H2O <=> Deoxyuridine + Orthophosphate (R02102, EC 3.1.3.5). Catalysed by 5'-nucleotidase: APU90_06365; 5'-nucleotidase: APU90_06065.
Deoxyuridine => dUMP. ATP + Deoxyuridine <=> ADP + dUMP (R02099, EC 2.7.1.21). Catalysed by thymidine kinase: APU90_07635.
Deoxyuridine <=> Uracil. Deoxyuridine + Orthophosphate <=> Uracil + 2-Deoxy-D-ribose 1-phosphate (R02484, EC 2.4.2.4). Catalysed by thymidine phosphorylase: APU90_08095.
dTMP => Thymidine. dTMP + H2O <=> Thymidine + Orthophosphate (R01569, EC 3.1.3.5). Catalysed by 5'-nucleotidase: APU90_06365; 5'-nucleotidase: APU90_06065.
Thymidine => dTMP. ATP + Thymidine <=> ADP + dTMP (R01567, EC 2.7.1.21). Catalysed by thymidine kinase: APU90_07635.
Thymidine <=> Thymine + 2-Deoxy-D-ribose 1-phosphate. Thymidine + Orthophosphate <=> Thymine + 2-Deoxy-D-ribose 1-phosphate (R01570, EC 2.4.2.4). Catalysed by thymidine phosphorylase: APU90_08095.
dTTP => dTMP. dTTP + H2O <=> dTMP + Diphosphate (R11323, EC 3.6.1.-). Catalysed by nucleoside triphosphate pyrophosphatase: APU90_08145.
UTP => UMP. UTP + H2O <=> UMP + Diphosphate (R00662, EC 3.6.1.-). Catalysed by nucleoside triphosphate pyrophosphatase: APU90_08145.
CTP => CMP. CTP + H2O <=> CMP + Diphosphate (R00515, EC 3.6.1.-). Catalysed by nucleoside triphosphate pyrophosphatase: APU90_08145.
CMP => Cytidine. CMP + H2O <=> Cytidine + Orthophosphate (R00511, EC 3.1.3.5). Catalysed by 5'-nucleotidase: APU90_06365; 5'-nucleotidase: APU90_06065.
CMP <=> CDP. ATP + CMP <=> ADP + CDP (R00512, EC 2.7.4.25). Catalysed by CMP/dCMP kinase: APU90_01755.
dCMP => Deoxycytidine. dCMP + H2O <=> Deoxycytidine + Orthophosphate (R01664, EC 3.1.3.5). Catalysed by 5'-nucleotidase: APU90_06365; 5'-nucleotidase: APU90_06065.
dCMP <=> dCDP. ATP + dCMP <=> ADP + dCDP (R01665, EC 2.7.4.25). Catalysed by CMP/dCMP kinase: APU90_01755.
2'-Deoxy-5-hydroxymethylcytidine-5'-diphosphate => 2'-Deoxy-5-hydroxymethylcytidine-5'-triphosphate. 2'-Deoxy-5-hydroxymethylcytidine-5'-diphosphate + ATP <=> 2'-Deoxy-5-hydroxymethylcytidine-5'-triphosphate + ADP (R00139, EC 2.7.4.6). Catalysed by nucleoside-diphosphate kinase: APU90_00385.
Deoxycytidine => Deoxyuridine. Deoxycytidine + H2O <=> Deoxyuridine + Ammonia (R02485, EC 3.5.4.5). Catalysed by cytidine deaminase: APU90_08090.
dCTP => dUTP. dCTP + H2O <=> dUTP + Ammonia (R02325, EC 3.5.4.13). Catalysed by dCTP deaminase: APU90_04600.
Cytidine => Uridine. Cytidine + H2O <=> Uridine + Ammonia (R01878, EC 3.5.4.5). Catalysed by cytidine deaminase: APU90_08090.

## Modules complete in this genome
Pyrimidine ribonucleotide biosynthesis, UMP => UDP/UTP,CDP/CTP (M00052)
Deoxyribonucleotide biosynthesis, ADP/GDP/CDP/UDP => dATP/dGTP/dCTP/dUTP (M00053)
Pyrimidine deoxyribonucleotide biosynthesis, UDP => dTTP (M00938)
